MapMan bin: transport > ABC transporters and multidrug resistance systems;cell > motility
Species: Chlamydomonas reinhardtii
Database: MapMan bin assignment (MapMan 3, JGI v5.5)
Parent bin: transport > ABC transporters and multidrug resistance systems;cell
Child terms with annotated genes: transport > ABC transporters and multidrug resistance systems;cell > motility > eukaryotes (3)

transport > ABC transporters and multidrug resistance systems;cell > motility > eukaryotes (3):
CHLRE_09g396750v5, CHLRE_12g544450v5, CHLRE_02g102050v5
